Pathway: Mucin type O-glycan biosynthesis - Drosophila virilis
KEGG pathway dvi00512
Organism: Drosophila virilis (Eukaryotes > Animals > Insects > Diptera)
Derived from the reference map by orthology, which does not show that the pathway is active here.
Class: Metabolism > Glycan biosynthesis and metabolism

[Reactions]
  [Protein]-L-serine + UDP-N-acetyl-D-galactosamine => Tn antigen. UDP-N-acetyl-D-galactosamine + [Protein]-L-serine <=> UDP + Tn antigen (R05907, EC 2.4.1.41). Catalysed by polypeptide N-acetylgalactosaminyltransferase: Pgant8 (6622099), Pgant6 (6622956), Pgant1 (6625584), Pgant9 (6625660), Pgant5 (6627616), Pgant2 (6628235), 6628580, Pgant35A (6634163), Pgant7 (6635435), Pgant3 (6636399).
  Tn antigen => Thomsen-Friedenreich antigen. UDP-D-galactose + Tn antigen <=> UDP + Thomsen-Friedenreich antigen (R05908, EC 2.4.1.122). Catalysed by glycoprotein-N-acetylgalactosamine 3-beta-galactosyltransferase: 6623464, 6627386.
